Glycerol degradation via glycerol kinase pathway in Acinetobacter vivianii

Class: Polyol metabolism. Proteins placed by automatic annotation (unreviewed entries).

Sub-pathway: sn-glycerol 3-phosphate from glycerol
Step 1 of 1: glycerol kinase (EC 2.7.1.30). Genes: glpK (F892_02774, N9PSR7)
  glycerol + ATP = sn-glycerol 3-phosphate + ADP + H(+) [RHEA:21644]
